Pathway: Glycolysis / Gluconeogenesis - Eubacterium eligens
KEGG pathway eel00010
Organism: Eubacterium eligens (Prokaryotes > Bacteria > Clostridia > Lachnospira)
The steps and any description are KEGG's general ones. This genome's genes are matched to them by orthology.
Class: Metabolism > Carbohydrate metabolism

Glycolysis is the process of converting glucose into pyruvate and generating small amounts of ATP (energy) and NADH (reducing power). It is a central pathway that produces important precursor metabolites: six-carbon compounds of glucose-6P and fructose-6P and three-carbon compounds of glycerone-P, glyceraldehyde-3P, glycerate-3P, phosphoenolpyruvate, and pyruvate. Acetyl-CoA, another important precursor metabolite, is produced by oxidative decarboxylation of pyruvate. When the enzyme genes of this pathway are examined in completely sequenced genomes, the reaction steps of three-carbon compounds from glycerone-P to pyruvate form a conserved core module, which is found in almost all organisms and which sometimes contains operon structures in bacterial genomes. Gluconeogenesis is a synthesis pathway of glucose from noncarbohydrate precursors. It is essentially a reversal of glycolysis with minor variations of alternative paths.

## Glycolysis (Embden-Meyerhof pathway), glucose => pyruvate (module M00001, complete in this genome)
1. alpha-D-Glucose => alpha-D-Glucose 6-phosphate. ATP + alpha-D-Glucose <=> ADP + alpha-D-Glucose 6-phosphate (R01786, EC 2.7.1.2). Catalysed by glucokinase: EUBELI_01997.
2. alpha-D-Glucose 6-phosphate <=> D-Fructose 6-phosphate (R13199, EC 5.3.1.9). Catalysed by glucose-6-phosphate isomerase: EUBELI_00049.
3. D-Fructose 6-phosphate => D-Fructose 1,6-bisphosphate. ATP + D-Fructose 6-phosphate <=> ADP + D-Fructose 1,6-bisphosphate (R00756, EC 2.7.1.11). Catalysed by 6-phosphofructokinase 1: EUBELI_01680; ATP-dependent phosphofructokinase / diphosphate-dependent phosphofructokinase: EUBELI_00060, EUBELI_00064, EUBELI_00483.
4. D-Fructose 1,6-bisphosphate <=> Glycerone phosphate + D-Glyceraldehyde 3-phosphate (R01068, EC 4.1.2.13). Catalysed by fructose-bisphosphate aldolase, class II: EUBELI_01833.
5. Glycerone phosphate <=> D-Glyceraldehyde 3-phosphate. D-Glyceraldehyde 3-phosphate <=> Glycerone phosphate (R01015, EC 5.3.1.1). Catalysed by triosephosphate isomerase (TIM): EUBELI_01188.
6. D-Glyceraldehyde 3-phosphate <=> 3-Phospho-D-glyceroyl phosphate. D-Glyceraldehyde 3-phosphate + Orthophosphate + NAD+ <=> 3-Phospho-D-glyceroyl phosphate + NADH + H+ (R01061, EC 1.2.1.12). Catalysed by glyceraldehyde 3-phosphate dehydrogenase (phosphorylating): EUBELI_01190.
7. 3-Phospho-D-glyceroyl phosphate <=> 3-Phospho-D-glycerate. ATP + 3-Phospho-D-glycerate <=> ADP + 3-Phospho-D-glyceroyl phosphate (R01512, EC 2.7.2.3). Catalysed by phosphoglycerate kinase: EUBELI_01189.
8. 3-Phospho-D-glycerate <=> 2-Phospho-D-glycerate. 2-Phospho-D-glycerate <=> 3-Phospho-D-glycerate (R01518, EC 5.4.2.12). Catalysed by 2,3-bisphosphoglycerate-independent phosphoglycerate mutase: EUBELI_01187.
9. 2-Phospho-D-glycerate <=> Phosphoenolpyruvate. 2-Phospho-D-glycerate <=> Phosphoenolpyruvate + H2O (R00658, EC 4.2.1.11). Catalysed by enolase 1/2/3: EUBELI_01395.
10. Phosphoenolpyruvate => Pyruvate. ATP + Pyruvate <=> ADP + Phosphoenolpyruvate (R00200, EC 2.7.1.40). Catalysed by pyruvate kinase: EUBELI_01133.

## Gluconeogenesis, oxaloacetate => fructose-6P (module M00003, complete in this genome)
1. Oxaloacetate => Phosphoenolpyruvate. ATP + Oxaloacetate <=> ADP + Phosphoenolpyruvate + CO2 (R00341, EC 4.1.1.49). Catalysed by phosphoenolpyruvate carboxykinase (ATP): EUBELI_01169.
2. Phosphoenolpyruvate <=> 2-Phospho-D-glycerate. Reaction R00658 (EUBELI_01395), as in step 9 of module M00001.
3. 2-Phospho-D-glycerate <=> 3-Phospho-D-glycerate. Reaction R01518 (EUBELI_01187), as in step 8 of module M00001.
4. 3-Phospho-D-glycerate <=> 3-Phospho-D-glyceroyl phosphate. Reaction R01512 (EUBELI_01189), as in step 7 of module M00001.
5. 3-Phospho-D-glyceroyl phosphate <=> D-Glyceraldehyde 3-phosphate. Reaction R01061 (EUBELI_01190), as in step 6 of module M00001.
6. D-Glyceraldehyde 3-phosphate <=> Glycerone phosphate. Reaction R01015 (EUBELI_01188), as in step 5 of module M00001.
7. Glycerone phosphate + D-Glyceraldehyde 3-phosphate <=> D-Fructose 1,6-bisphosphate. Reaction R01068 (EUBELI_01833), as in step 4 of module M00001.
8. D-Fructose 1,6-bisphosphate => D-Fructose 6-phosphate. D-Fructose 1,6-bisphosphate + H2O <=> D-Fructose 6-phosphate + Orthophosphate (R00762, EC 3.1.3.11). Catalysed by fructose-1,6-bisphosphatase III: EUBELI_20473.

## Further reactions
* Pyruvate <=> Acetyl-CoA. 2 Reduced ferredoxin + Acetyl-CoA + CO2 + 2 H+ <=> 2 Oxidized ferredoxin + Pyruvate + CoA (R01196, EC 1.2.7.1). Catalysed by pyruvate-ferredoxin/flavodoxin oxidoreductase: EUBELI_00741.
* alpha-D-Glucose <=> beta-D-Glucose (R01602, EC 5.1.3.3). Catalysed by aldose 1-epimerase: EUBELI_20527.
* beta-D-Glucose => beta-D-Glucose 6-phosphate. ATP + beta-D-Glucose <=> ADP + beta-D-Glucose 6-phosphate (R01600, EC 2.7.1.2). Catalysed by glucokinase: EUBELI_01997.
* alpha-D-Glucose 6-phosphate <=> beta-D-Glucose 6-phosphate (R02739, EC 5.3.1.9). Catalysed by glucose-6-phosphate isomerase: EUBELI_00049.
* alpha-D-Glucose 6-phosphate <=> beta-D-Fructose 6-phosphate (R02740, EC 5.3.1.9). Catalysed by glucose-6-phosphate isomerase: EUBELI_00049.
* D-Fructose 6-phosphate <=> D-Fructose 1,6-bisphosphate. Diphosphate + D-Fructose 6-phosphate <=> Orthophosphate + D-Fructose 1,6-bisphosphate (R00764, EC 2.7.1.90). Catalysed by ATP-dependent phosphofructokinase / diphosphate-dependent phosphofructokinase: EUBELI_00060, EUBELI_00064, EUBELI_00483.
* Pyruvate <=> Phosphoenolpyruvate. ATP + Pyruvate + Orthophosphate <=> AMP + Phosphoenolpyruvate + Diphosphate (R00206, EC 2.7.9.1). Catalysed by pyruvate, orthophosphate dikinase: EUBELI_01258.
* Acetaldehyde <=> Acetate. Acetaldehyde + NAD+ + H2O <=> Acetate + NADH + H+ (R00710, EC 1.2.1.3). Catalysed by aldehyde dehydrogenase (NAD+): EUBELI_00427.
* (S)-Lactate <=> Pyruvate. (S)-Lactate + NAD+ <=> Pyruvate + NADH + H+ (R00703, EC 1.1.1.27). Catalysed by L-lactate dehydrogenase: EUBELI_20026.
* Ethanol <=> Acetaldehyde. Ethanol + NAD+ <=> Acetaldehyde + NADH + H+ (R00754, EC 1.1.1.1). Catalysed by acetaldehyde dehydrogenase / alcohol dehydrogenase: EUBELI_02054.
* D-Glucose 1-phosphate <=> alpha-D-Glucose 6-phosphate (R00959, EC 5.4.2.2). Catalysed by phosphoglucomutase: EUBELI_01623.

## Compounds on the reference map, across all species
Pyruvate; Acetyl-CoA; D-Glucose; Acetate; Oxaloacetate; Thiamin diphosphate; Phosphoenolpyruvate; Acetaldehyde; D-Fructose 6-phosphate; D-Glucose 1-phosphate; Glycerone phosphate; D-Glyceraldehyde 3-phosphate; (S)-Lactate; 3-Phospho-D-glycerate; beta-D-Glucose; 3-Phospho-D-glyceroyl phosphate; alpha-D-Glucose; D-Fructose 1,6-bisphosphate; Ethanol; 2-Phospho-D-glycerate; alpha-D-Glucose 6-phosphate; 2,3-Bisphospho-D-glycerate; beta-D-Glucose 6-phosphate; Salicin; 2-(alpha-Hydroxyethyl)thiamine diphosphate; Arbutin; Arbutin 6-phosphate; Salicin 6-phosphate; Enzyme N6-(lipoyl)lysine; Enzyme N6-(dihydrolipoyl)lysine; [Dihydrolipoyllysine-residue acetyltransferase] S-acetyldihydrolipoyllysine

## Modules complete in this genome
* Glycolysis, core module involving three-carbon compounds (M00002)
* Gluconeogenesis, oxaloacetate => fructose-6P (M00003)
* Glycolysis (Embden-Meyerhof pathway), glucose => pyruvate (M00001)
* Pyruvate oxidation, pyruvate => acetyl-CoA (M00307)

## Related pathways
* Citrate cycle (TCA cycle); Pentose phosphate pathway; Starch and sucrose metabolism; Pyruvate metabolism; Propanoate metabolism; Carbon fixation by Calvin cycle
